Organism: Leptocoma aspasia. Proteins placed by automatic annotation (unreviewed entries).

Member: glucosylceramidase (EC 3.2.1.45); galactosylceramidase (EC 3.2.1.46). Genes: Gba_0 (LEPASP_R10602, A0A7L0V054)
  a beta-D-glucosyl-(1<->1')-N-acylsphing-4-enine + H2O = an N-acylsphing-4-enine + D-glucose [RHEA:13269]
  a beta-D-glucosyl-(1<->1')-N-acylsphing-4-enine + cholesterol = cholesteryl 3-beta-D-glucoside + an N-acylsphing-4-enine [RHEA:58264]
  a beta-D-galactosyl-(1<->1')-N-acylsphing-4-enine + H2O = D-galactose + an N-acylsphing-4-enine [RHEA:14297]
  a beta-D-galactosyl-(1<->1')-N-acylsphing-4-enine + cholesterol = cholesteryl 3-beta-D-galactoside + an N-acylsphing-4-enine [RHEA:70235]
  beta-D-glucosyl-N-(9Z-octadecenoyl)-sphing-4E-enine + cholesterol = N-(9Z-octadecenoyl)-sphing-4-enine + cholesteryl 3-beta-D-glucoside [RHEA:58324]
  1-(beta-D-galactosyl)-N-dodecanoylsphing-4-enine + cholesterol = cholesteryl 3-beta-D-galactoside + N-dodecanoylsphing-4-enine [RHEA:70255]
  cholesteryl 3-beta-D-glucoside + H2O = cholesterol + D-glucose [RHEA:11956]
  beta-D-glucosyl-N-octanoylsphing-4E-enine + cholesterol = N-octanoylsphing-4-enine + cholesteryl 3-beta-D-glucoside [RHEA:70303]
  beta-D-glucosyl-(1<->1')-N-(15Z-tetracosenoyl)-sphing-4-enine + cholesterol = N-(15Z-tetracosenoyl)-sphing-4-enine + cholesteryl 3-beta-D-glucoside [RHEA:70315]
  beta-D-glucosyl-N-dodecanoylsphing-4-enine + cholesterol = N-dodecanoylsphing-4-enine + cholesteryl 3-beta-D-glucoside [RHEA:70307]
  beta-D-xylosyl-(1<->1')-N-(9Z-octadecenoyl)-sphing-4-enine + cholesterol = cholesteryl 3-beta-D-xyloside + N-(9Z-octadecenoyl)-sphing-4-enine [RHEA:70251]
  a beta-D-xylosyl-(1<->1')-N-acylsphing-4-enine + cholesterol = cholesteryl 3-beta-D-xyloside + an N-acylsphing-4-enine [RHEA:70239]
  beta-D-glucosyl-(1<->1)-N-octadecanoylsphing-4-enine + cholesterol = cholesteryl 3-beta-D-glucoside + N-octadecanoylsphing-4-enine [RHEA:70311]
Member: adrenodoxin-NADP(+) reductase (EC 1.18.1.6). Genes: Fdxr (LEPASP_R12275, A0A7L0V0G9)
  2 reduced [adrenodoxin] + NADP(+) + H(+) = 2 oxidized [adrenodoxin] + NADPH [RHEA:42312]
Member: glucosylceramidase (EC 3.2.1.45); galactosylceramidase (EC 3.2.1.46). Genes: Gba_1 (LEPASP_R10603, A0A7L0V0A8)
  a beta-D-glucosyl-(1<->1')-N-acylsphing-4-enine + cholesterol = cholesteryl 3-beta-D-glucoside + an N-acylsphing-4-enine [RHEA:58264]
  a beta-D-galactosyl-(1<->1')-N-acylsphing-4-enine + cholesterol = cholesteryl 3-beta-D-galactoside + an N-acylsphing-4-enine [RHEA:70235]
  beta-D-glucosyl-N-(9Z-octadecenoyl)-sphing-4E-enine + cholesterol = N-(9Z-octadecenoyl)-sphing-4-enine + cholesteryl 3-beta-D-glucoside [RHEA:58324]
  1-(beta-D-galactosyl)-N-dodecanoylsphing-4-enine + cholesterol = cholesteryl 3-beta-D-galactoside + N-dodecanoylsphing-4-enine [RHEA:70255]
  cholesteryl 3-beta-D-glucoside + H2O = cholesterol + D-glucose [RHEA:11956]
  a beta-D-glucosyl-(1<->1')-N-acylsphing-4-enine + H2O = an N-acylsphing-4-enine + D-glucose [RHEA:13269]
  a beta-D-galactosyl-(1<->1')-N-acylsphing-4-enine + H2O = D-galactose + an N-acylsphing-4-enine [RHEA:14297]
  beta-D-xylosyl-(1<->1')-N-(9Z-octadecenoyl)-sphing-4-enine + cholesterol = cholesteryl 3-beta-D-xyloside + N-(9Z-octadecenoyl)-sphing-4-enine [RHEA:70251]
  beta-D-glucosyl-N-dodecanoylsphing-4-enine + cholesterol = N-dodecanoylsphing-4-enine + cholesteryl 3-beta-D-glucoside [RHEA:70307]
  beta-D-glucosyl-(1<->1)-N-octadecanoylsphing-4-enine + cholesterol = cholesteryl 3-beta-D-glucoside + N-octadecanoylsphing-4-enine [RHEA:70311]
  a beta-D-xylosyl-(1<->1')-N-acylsphing-4-enine + cholesterol = cholesteryl 3-beta-D-xyloside + an N-acylsphing-4-enine [RHEA:70239]
  beta-D-glucosyl-N-octanoylsphing-4E-enine + cholesterol = N-octanoylsphing-4-enine + cholesteryl 3-beta-D-glucoside [RHEA:70303]
  beta-D-glucosyl-(1<->1')-N-(15Z-tetracosenoyl)-sphing-4-enine + cholesterol = N-(15Z-tetracosenoyl)-sphing-4-enine + cholesteryl 3-beta-D-glucoside [RHEA:70315]
Member: galactosylceramidase (EC 3.2.1.46); glucosylceramidase (EC 3.2.1.45). Genes: Gba_2 (LEPASP_R10606, A0A7L0V0C4)
  beta-D-glucosyl-N-(9Z-octadecenoyl)-sphing-4E-enine + cholesterol = N-(9Z-octadecenoyl)-sphing-4-enine + cholesteryl 3-beta-D-glucoside [RHEA:58324]
  cholesteryl 3-beta-D-glucoside + H2O = cholesterol + D-glucose [RHEA:11956]
  a beta-D-galactosyl-(1<->1')-N-acylsphing-4-enine + H2O = D-galactose + an N-acylsphing-4-enine [RHEA:14297]
  a beta-D-glucosyl-(1<->1')-N-acylsphing-4-enine + cholesterol = cholesteryl 3-beta-D-glucoside + an N-acylsphing-4-enine [RHEA:58264]
  a beta-D-glucosyl-(1<->1')-N-acylsphing-4-enine + H2O = an N-acylsphing-4-enine + D-glucose [RHEA:13269]
  a beta-D-galactosyl-(1<->1')-N-acylsphing-4-enine + cholesterol = cholesteryl 3-beta-D-galactoside + an N-acylsphing-4-enine [RHEA:70235]
  1-(beta-D-galactosyl)-N-dodecanoylsphing-4-enine + cholesterol = cholesteryl 3-beta-D-galactoside + N-dodecanoylsphing-4-enine [RHEA:70255]
  beta-D-glucosyl-N-dodecanoylsphing-4-enine + cholesterol = N-dodecanoylsphing-4-enine + cholesteryl 3-beta-D-glucoside [RHEA:70307]
  a beta-D-xylosyl-(1<->1')-N-acylsphing-4-enine + cholesterol = cholesteryl 3-beta-D-xyloside + an N-acylsphing-4-enine [RHEA:70239]
  beta-D-glucosyl-N-octanoylsphing-4E-enine + cholesterol = N-octanoylsphing-4-enine + cholesteryl 3-beta-D-glucoside [RHEA:70303]
  beta-D-glucosyl-(1<->1')-N-(15Z-tetracosenoyl)-sphing-4-enine + cholesterol = N-(15Z-tetracosenoyl)-sphing-4-enine + cholesteryl 3-beta-D-glucoside [RHEA:70315]
  beta-D-xylosyl-(1<->1')-N-(9Z-octadecenoyl)-sphing-4-enine + cholesterol = cholesteryl 3-beta-D-xyloside + N-(9Z-octadecenoyl)-sphing-4-enine [RHEA:70251]
  beta-D-glucosyl-(1<->1)-N-octadecanoylsphing-4-enine + cholesterol = cholesteryl 3-beta-D-glucoside + N-octadecanoylsphing-4-enine [RHEA:70311]
Member: galactosylceramidase (EC 3.2.1.46); glucosylceramidase (EC 3.2.1.45). Genes: Gba_4 (LEPASP_R10609, A0A7L0V042)
  1-(beta-D-galactosyl)-N-dodecanoylsphing-4-enine + cholesterol = cholesteryl 3-beta-D-galactoside + N-dodecanoylsphing-4-enine [RHEA:70255]
  cholesteryl 3-beta-D-glucoside + H2O = cholesterol + D-glucose [RHEA:11956]
  a beta-D-galactosyl-(1<->1')-N-acylsphing-4-enine + H2O = D-galactose + an N-acylsphing-4-enine [RHEA:14297]
  a beta-D-glucosyl-(1<->1')-N-acylsphing-4-enine + H2O = an N-acylsphing-4-enine + D-glucose [RHEA:13269]
  a beta-D-glucosyl-(1<->1')-N-acylsphing-4-enine + cholesterol = cholesteryl 3-beta-D-glucoside + an N-acylsphing-4-enine [RHEA:58264]
  beta-D-glucosyl-N-(9Z-octadecenoyl)-sphing-4E-enine + cholesterol = N-(9Z-octadecenoyl)-sphing-4-enine + cholesteryl 3-beta-D-glucoside [RHEA:58324]
  a beta-D-galactosyl-(1<->1')-N-acylsphing-4-enine + cholesterol = cholesteryl 3-beta-D-galactoside + an N-acylsphing-4-enine [RHEA:70235]
  beta-D-xylosyl-(1<->1')-N-(9Z-octadecenoyl)-sphing-4-enine + cholesterol = cholesteryl 3-beta-D-xyloside + N-(9Z-octadecenoyl)-sphing-4-enine [RHEA:70251]
  beta-D-glucosyl-N-dodecanoylsphing-4-enine + cholesterol = N-dodecanoylsphing-4-enine + cholesteryl 3-beta-D-glucoside [RHEA:70307]
  a beta-D-xylosyl-(1<->1')-N-acylsphing-4-enine + cholesterol = cholesteryl 3-beta-D-xyloside + an N-acylsphing-4-enine [RHEA:70239]
  beta-D-glucosyl-(1<->1)-N-octadecanoylsphing-4-enine + cholesterol = cholesteryl 3-beta-D-glucoside + N-octadecanoylsphing-4-enine [RHEA:70311]
  beta-D-glucosyl-N-octanoylsphing-4E-enine + cholesterol = N-octanoylsphing-4-enine + cholesteryl 3-beta-D-glucoside [RHEA:70303]
  beta-D-glucosyl-(1<->1')-N-(15Z-tetracosenoyl)-sphing-4-enine + cholesterol = N-(15Z-tetracosenoyl)-sphing-4-enine + cholesteryl 3-beta-D-glucoside [RHEA:70315]
Member: galactosylceramidase (EC 3.2.1.46); glucosylceramidase (EC 3.2.1.45). Genes: Gba_3 (LEPASP_R10608, A0A7L0V0G5)
  1-(beta-D-galactosyl)-N-dodecanoylsphing-4-enine + cholesterol = cholesteryl 3-beta-D-galactoside + N-dodecanoylsphing-4-enine [RHEA:70255]
  beta-D-glucosyl-N-(9Z-octadecenoyl)-sphing-4E-enine + cholesterol = N-(9Z-octadecenoyl)-sphing-4-enine + cholesteryl 3-beta-D-glucoside [RHEA:58324]
  a beta-D-galactosyl-(1<->1')-N-acylsphing-4-enine + cholesterol = cholesteryl 3-beta-D-galactoside + an N-acylsphing-4-enine [RHEA:70235]
  cholesteryl 3-beta-D-glucoside + H2O = cholesterol + D-glucose [RHEA:11956]
  a beta-D-galactosyl-(1<->1')-N-acylsphing-4-enine + H2O = D-galactose + an N-acylsphing-4-enine [RHEA:14297]
  a beta-D-glucosyl-(1<->1')-N-acylsphing-4-enine + H2O = an N-acylsphing-4-enine + D-glucose [RHEA:13269]
  a beta-D-glucosyl-(1<->1')-N-acylsphing-4-enine + cholesterol = cholesteryl 3-beta-D-glucoside + an N-acylsphing-4-enine [RHEA:58264]
  beta-D-glucosyl-N-octanoylsphing-4E-enine + cholesterol = N-octanoylsphing-4-enine + cholesteryl 3-beta-D-glucoside [RHEA:70303]
  beta-D-glucosyl-(1<->1')-N-(15Z-tetracosenoyl)-sphing-4-enine + cholesterol = N-(15Z-tetracosenoyl)-sphing-4-enine + cholesteryl 3-beta-D-glucoside [RHEA:70315]
  beta-D-glucosyl-(1<->1)-N-octadecanoylsphing-4-enine + cholesterol = cholesteryl 3-beta-D-glucoside + N-octadecanoylsphing-4-enine [RHEA:70311]
  beta-D-xylosyl-(1<->1')-N-(9Z-octadecenoyl)-sphing-4-enine + cholesterol = cholesteryl 3-beta-D-xyloside + N-(9Z-octadecenoyl)-sphing-4-enine [RHEA:70251]
  beta-D-glucosyl-N-dodecanoylsphing-4-enine + cholesterol = N-dodecanoylsphing-4-enine + cholesteryl 3-beta-D-glucoside [RHEA:70307]
  a beta-D-xylosyl-(1<->1')-N-acylsphing-4-enine + cholesterol = cholesteryl 3-beta-D-xyloside + an N-acylsphing-4-enine [RHEA:70239]
Other members. Genes: Star (LEPASP_R14099, A0A7L0VK90)

Pathway: cholesterol metabolism (steroid metabolism) in Leptocoma aspasia.
